Organism: Chryseobacterium soldanellicola. Proteins placed by automatic annotation (unreviewed entries).

Member: starch synthase (EC 2.4.1.21). Genes: glgA (SAMN05421664_3393, A0A1H1G1S3)
  [(1->4)-alpha-D-glucosyl](n) + ADP-alpha-D-glucose = [(1->4)-alpha-D-glucosyl](n+1) + ADP + H(+) [RHEA:18189]
Other members. Genes: glgB (SAMN05421664_3392, A0A1H1G1B5)

Pathway: glycogen biosynthesis (glycan biosynthesis) in Chryseobacterium soldanellicola.
